Organism: Shewanella mangrovi. Proteins placed by automatic annotation (unreviewed entries).

Sub-pathway: xanthine from guanine
Step 1 of 1: guanine deaminase (EC 3.5.4.3). Genes: HR45_07840 (A0A094JCW0)
  guanine + H2O + H(+) = xanthine + NH4(+) [RHEA:14665]

Pathway: guanine degradation (purine metabolism) in Shewanella mangrovi.
